Gluconeogenesis in Ustilaginoidea virens

Class: Carbohydrate biosynthesis. Proteins placed by automatic annotation (unreviewed entries).

Member: triose-phosphate isomerase (EC 5.3.1.1). Genes: UV8b_04033 (A0A8E5MHP0)
  D-glyceraldehyde 3-phosphate = dihydroxyacetone phosphate [RHEA:18585]
Member: phosphoenolpyruvate carboxykinase (ATP) (EC 4.1.1.49). Genes: UV8b_07957 (A0A8E5ML30)
  oxaloacetate + ATP = phosphoenolpyruvate + ADP + CO2 [RHEA:18617]
Member: pyruvate carboxylase (EC 6.4.1.1). Genes: UV8b_02008 (A0A8E5MFR3)
  hydrogencarbonate + pyruvate + ATP = oxaloacetate + ADP + phosphate + H(+) [RHEA:20844]
